# Protein homeostasis > proteolysis > metallopeptidase activities > M8-class metalloprotease (Leishmanolysin)

Organism: Oryza sativa Japonica Group
Source: MapMan bin assignment (MapMan store resource 541)

Genes assigned to this bin (1):
- LOC4334001 (uncharacterized LOC4334001)

Identifier: 19.4.5.2
Parent bin: Protein homeostasis > proteolysis > metallopeptidase activities
